Pentose and glucuronate interconversion in Aeromonas molluscorum 848

Class: Carbohydrate metabolism. Proteins placed by automatic annotation (unreviewed entries).

Member: glucuronate isomerase (EC 5.3.1.12). Genes: uxaC (G113_14511, R1F3I5)
  aldehydo-D-galacturonate = keto-D-tagaturonate [RHEA:27702]
  D-glucuronate = D-fructuronate [RHEA:13049]
